Glycine biosynthesis in Vagococcus humatus

Class: Amino-acid biosynthesis. Proteins placed by automatic annotation (unreviewed entries).

Sub-pathway: glycine from L-serine
Step 1 of 1: glycine hydroxymethyltransferase (EC 2.1.2.1). Genes: glyA (C7P63_08385, A0A3R9ZVP5)
  (6R)-5,10-methylene-5,6,7,8-tetrahydrofolate + glycine + H2O = (6S)-5,6,7,8-tetrahydrofolate + L-serine [RHEA:15481]
